AGORA2 Collinsella aerofaciens ERR1022282: CoA synthesis
Organism: Collinsella aerofaciens ERR1022282
8 reactions and 7 genes.

1. acyl-carrier protein synthase, EC 2.7.8.7
   apoprotein + CoA => acyl carrier protein + H+ + adenosine 3,5-bismonophosphate(4-)  (cytosol)
   Genes: ERR1022282.contigs.RAST.CDS.1254
   MetaNetX MNXR81542

2. 2 dehydropantoate 2 reductase, EC 1.1.1.169
   2-Dehydropantoate + H+ + NADPH <=> NADP+ + (R)-Pantoate  (cytosol)
   Genes: ERR1022282.contigs.RAST.CDS.1931
   MetaNetX MNXR1788

3. Pantothenate Kinase, EC 2.7.1.33
   ATP + (R)-Pantothenate => D-4-Phosphopantothenate + ADP + H+  (cytosol)
   Genes: ERR1022282.contigs.RAST.CDS.1600 or ERR1022282.contigs.RAST.CDS.505
   Rhea 16376; KEGG R03018; MetaNetX MNXR103050

4. Phosphopantothenate-Cysteine Ligase, EC 6.3.2.-, 6.3.2.5
   D-4-Phosphopantothenate + ATP + L-cysteine => N-((R)-4-Phosphopantothenoyl)-L-cysteine + AMP + H+ + Diphosphate  (cytosol)
   Genes: ERR1022282.contigs.RAST.CDS.130
   Rhea 25159; KEGG R04230; MetaNetX MNXR103120

5. Phosphopantothenoylcysteine Decarboxylase, EC 4.1.1.36
   N-((R)-4-Phosphopantothenoyl)-L-cysteine + H+ => CO2 + Pantetheine 4-phosphate  (cytosol)
   Genes: ERR1022282.contigs.RAST.CDS.130 and ERR1022282.contigs.RAST.CDS.130
   Rhea 16796; KEGG R03269; MetaNetX MNXR103098

6. Phosphopantetheine Adenylyltransferase (Ec 2.7.7.3)
   ATP + H+ + Pantetheine 4-phosphate => Dephospho-CoA + Diphosphate  (cytosol)
   Genes: ERR1022282.contigs.RAST.CDS.972
   MetaNetX MNXR4514

7. Dephospho Coenzyme A Kinase, EC 2.7.1.24
   ATP + Dephospho-CoA => ADP + CoA + H+  (cytosol)
   Genes: ERR1022282.contigs.RAST.CDS.1878
   Rhea 18248; KEGG R00130; MetaNetX MNXR97762

8. (R)-4-Phosphopantothenate:L-Cysteine Ligase Ec:6.3.2.5
   D-4-Phosphopantothenate + CTP + L-cysteine => N-((R)-4-Phosphopantothenoyl)-L-cysteine + CMP + H+ + Diphosphate  (cytosol)
   Genes: ERR1022282.contigs.RAST.CDS.130
   MetaNetX MNXR4400